EMBL GEMs Maribacter forsetii DSM 18668, a genome-scale metabolic model of Maribacter forsetii DSM 18668: subsystems with one or two reactions
The model file names no subsystems; reactions are grouped by the subsystem or pathway that their identifiers have in BiGG, VMH, KEGG or MetaCyc, so a group may be only a fragment of its pathway.

Ubiquinone and other terpenoid-quinone biosynthesis
1. 2 succinyl 6 hydroxy 2 4 cyclohexadiene 1 carboxylate synthase (2S6HCCi), EC 2.2.1.9, 2.5.1.64, 4.1.1.71
   2-Oxoglutarate + H+ + Isochorismate => 2-Succinyl-6-hydroxy-2,4-cyclohexadiene-1-carboxylate + CO2 + Pyruvate  (cytosol)
   Genes: WP_036153629.1

Urea cycle and metabolism of amino groups
1. 4-Aminobutyraldehyde:NAD+ oxidoreductase (4ABUTD), EC 1.2.1.3
   4-Aminobutanal + H2O + NADP+ => 4-Aminobutanoate + 2 H+ + NADPH  (cytosol)
   Genes: WP_036152548.1

Aminosugars metabolism
1. Phosphoacetylglucosamine mutase (ACGAMPM), EC 5.4.2.3
   N-Acetyl-D-glucosamine 6-phosphate <=> N-Acetyl-D-glucosamine 1-phosphate  (cytosol)

Carbohydrate Metabolism
1. Acetolactate decarboxylase (ACLDC), EC 4.1.1.5
   (S)-2-Acetolactate + H+ => CO2 + R Acetoin  (cytosol)

Fatty Acid Degradation
1. Acyl-CoA dehydrogenase (butanoyl-CoA) (ACOAD1), EC 1.3.99.2
   Crotonoyl-CoA + H+ + NADH => Butanoyl-CoA + NAD+  (cytosol)
   Genes: WP_036155123.1 or WP_036156403.1
2. Acyl-CoA dehydrogenase (hexanoyl-CoA) (ACOAD2), EC 1.3.1.44
   H+ + Trans-Hex-2-enoyl-CoA + NADH => Hexanoyl-CoA (n-C6:0CoA) + NAD+  (cytosol)
   Genes: WP_036156403.1

Nucleotides
1. Adenylate kinase (d form) (ADKd)
   DAMP + DATP <=> 2 DADP  (cytosol)
   Genes: WP_084684626.1
2. Sulfate adenylyltransferase (SADT), EC 2.7.7.4
   ATP + H+ + Sulfate => Adenosine 5'-phosphosulfate + Diphosphate  (cytosol)
   Genes: WP_036156285.1 and WP_051941873.1

Coenzymes and prosthetic groups
1. 4 amino 5 hydroxymethyl 2 methylpyrimidine synthetase (AHMMPS_1)
   5-amino-1-(5-phospho-D-ribosyl)imidazole + H2O => 4-Amino-5-hydroxymethyl-2-methylpyrimidine + Glycolaldehyde + 0.5 O2 + Phosphate  (cytosol)

IMP Biosynthesis
1. Phosphoribosylaminoimidazole carboxylase (AIRCr), EC 4.1.1.21
   5-amino-1-(5-phospho-D-ribosyl)imidazole + CO2 <=> 5-amino-1-(5-phospho-D-ribosyl)imidazole-4-carboxylate + H+  (cytosol)
   Genes: WP_036152044.1 and WP_036152046.1

Stickland Reaction
1. D-alanine transaminase (ALATA_D), EC 2.6.1.21
   2-Oxoglutarate + D-Alanine <=> D-Glutamate + Pyruvate  (cytosol)
   Genes: WP_036154415.1

Glycerolipid metabolism
1. Alcohol dehydrogenase  glycerol  NADP (ALCD19y), EC 1.1.1.72
   D-Glyceraldehyde + H+ + NADPH => Glycerol + NADP+  (cytosol)
   Genes: WP_036152220.1 or WP_036157231.1
2. D-Glyceraldehyde dehydrogenase (GLYALDDr), EC 1.2.1.3
   D-Glyceraldehyde + H2O + NAD+ => (R)-Glycerate + 2 H+ + NADH  (cytosol)
   Genes: WP_036152548.1 or WP_036154523.1

Redox Metabolism
1. Peroxidase (multiple substrates) (PRDX), EC 1.11.1.7
   Hydrogen peroxide + Methanol => Formaldehyde + 2 H2O  (cytosol)
   Genes: WP_036150869.1
2. Aldehyde dehydrogenase  formaldehyde  NAD (ALDD1), EC 1.2.1.46
   Formaldehyde + H2O + NAD+ => Formate + 2 H+ + NADH  (cytosol)
   Genes: WP_036154523.1

Sulfur metabolism
1. FMNH2 dependent monooxygenase (FDMOtau)
   Reduced FMN + O2 + Taurine => Aminoacetaldehyde + FMN + H+ + H2O + Sulfite  (cytosol)
2. Aminoacetaldehyde oxidation (ALDD31)
   Aminoacetaldehyde + H2O + NAD+ => Glycine + 2 H+ + NADH  (cytosol)
   Genes: WP_036152548.1

Respiratory chain
1. BC10 new (BC10_new)
   2 H+ [cytosol] + 2 Ferricytochrome c-553 [cytosol] + Menaquinol 6 [cytosol] => 4 H+ [extracellular space] + Menaquinone 6 [cytosol] + 2 Ferrocytochrome c-553 [cytosol]
2. LDH D1 (LDH_D1)
   D-Lactate + Menaquinone 6 => Pyruvate + Menaquinol 6  (cytosol)
   Genes: WP_036154768.1

Starch and sucrose metabolism
1. Beta-glucosidase (BGLA), EC 3.2.1.74
   H2O + Cellobiose => 2 D-Glucose  (cytosol)
   Genes: WP_036152683.1
2. Maltose phosphorylase (MPL), EC 2.4.1.8
   Maltose + Phosphate => D-Glucose + Beta D Glucose 1 phosphate  (cytosol)
   Genes: WP_036156930.1

Aromatic Compound degradation
1. Benzaldehyde dehydrogenase (BZDH), EC 1.2.1.29
   H2O + NAD+ + Benzaldehyde => 2 H+ + NADH + Benzoate  (cytosol)
   Genes: WP_036154523.1
2. VNDH 2 (VNDH_2), EC 1.2.1.64
   H2O + NAD+ + 4-Hydroxybenzaldehyde => 4-Hydroxybenzoate + 2 H+ + NADH  (cytosol)
   Genes: WP_036154523.1

ROS Detoxification
1. CCP, EC 1.11.1.5
   2 H+ + Hydrogen peroxide + 2 Ferrocytochrome c-553 => 2 H2O + 2 Ferricytochrome c-553  (cytosol)
   Genes: WP_051941886.1

Cellulose Metabolism
1. Celluase (CELASE2)
   2 H2O + Cellulose (n=6 repeating units) => 3 Cellobiose  (cytosol)
2. Endoglucanase (beta-1,4 glc) (extracellular) (EGLUCe)
   124 H2O + Celluose (n=500 repeating units, beta-1,4 glc) => 125 Cellulose (n=4 repeating units)  (extracellular space)
   Genes: WP_036156411.1

Transport, ABC system
1. Choline sulfate ABC transporter (CHOLSabc)
   ATP [cytosol] + H2O [cytosol] + Choline sulfate [periplasm] => ADP [cytosol] + H+ [cytosol] + Phosphate [cytosol] + Choline sulfate [cytosol]

Alternate Carbon and Nitrogen source, Amines and Polyamines Metabolism
1. CHOLINE-SULFATASE-RXN (CHOLSH), EC 3.1.6.6
   H2O + Choline sulfate => Choline + H+ + Sulfate  (cytosol)
   Genes: WP_036152694.1

Membrane bioenergetics
1. Menaquinol oxidase  71 protons (CYTB_B2)
   2 H+ [cytosol] + 0.5 O2 [cytosol] + Menaquinol 7 [cytosol] => H2O [cytosol] + 2 H+ [extracellular space] + Menaquinone 7 [cytosol]
2. NADH dehydrogenase  Menaquinone 7  no proton (NADH4)
   H+ + NADH + Menaquinone 7 => NAD+ + Menaquinol 7  (cytosol)
   Genes: WP_036155772.1

Purine metabolism
1. Deoxyadenosine kinase (DADNK), EC 2.7.1.76
   ATP + Deoxyadenosine => ADP + DAMP + H+  (cytosol)
   Genes: WP_036156319.1
2. Deoxyguanosine kinase (DGNSK), EC 2.7.1.113, 2.7.1.145, 2.7.1.74
   ATP + Deoxyguanosine => ADP + DGMP + H+  (cytosol)
   Genes: WP_036151984.1

Other Amino Acid Metabolism
1. D amino acid oxidase (DALAOX), EC 1.4.3.3
   D-Alanine + H2O + O2 => Hydrogen peroxide + Ammonium + Pyruvate  (cytosol)
   Genes: WP_036152302.1
2. G glutamyltransferase (GTMLT), EC 2.3.2.2
   L-Alanine + Reduced glutathione => Cys-Gly + 5 L Glutamyl L alanine  (cytosol)
   Genes: WP_036154780.1

Folate biosynthesis
1. Dihydroneopterin aldolase (DHNPA_1)
   Dihydroneopterin => Glycolaldehyde + 2 Amino 4 hydroxy 6 hydroxymethyl 7 8 dihydropteridine  (cytosol)
   Genes: WP_036150885.1
2. Dihydropteroate synthase (DHPS)
   4-Aminobenzoate + 2 Amino 4 hydroxy 6 hydroxymethyl 7 8 dihydropteridine => Dihydropteroate + H2O  (cytosol)
   Genes: WP_036152589.1

Pyrimidine catabolism
1. Dihydropyrimidinase (5,6-dihydrouracil) (DHPM1), EC 3.5.2.2
   5,6-dihydrouracil + H2O => H+ + N-Carbamoyl-beta-alanine  (cytosol)
2. B-ureidopropionase (UPPN), EC 3.5.1.6
   2 H+ + H2O + N-Carbamoyl-beta-alanine => Beta-Alanine + CO2 + Ammonium  (cytosol)
   Genes: WP_036151453.1

Tetrahydrobiopterin
1. 6,7-dihydropteridine reductase (DHPR), EC 1.5.1.34
   H+ + NADH + 6,7-Dihydrobiopterin => NAD+ + Tetrahydrobiopterin  (cytosol)
   Genes: WP_036154514.1

Fatty acid activation
1. Fatty acid  CoA ligase  hexadecanoate (FACOAL160), EC 6.2.1.3
   ATP + CoA + Hexadecanoate (n-C16:0) => AMP + Palmitoyl-CoA (n-C16:0CoA) + Diphosphate  (cytosol)
   Genes: WP_036155114.1 or WP_036155650.1
2. Fatty acid  CoA ligase  hexadecenoate (FACOAL161)
   ATP + CoA + Hexadecenoate (n-C16:1) => AMP + Hexadecenoyl-CoA (n-C16:1CoA) + Diphosphate  (cytosol)

Energy Metabolism
1. Quinon:iron(III) oxidoreductase (FERIRDe)
   2 Fe3+ [extracellular space] + Ubiquinol [cytosol] => 2 Fe2+ [extracellular space] + 2 H+ [extracellular space] + Ubiquinone [cytosol]

Photosynthesis
1. Ferredoxin---NADP+ reductase (FNOR), EC 1.18.1.2
   H+ + NADP+ + 2 Reduced ferredoxin <=> NADPH + 2 Oxidized ferredoxin  (cytosol)

Putative Transporters
1. 4-aminobutyrate/glutamate antiport (GLUABUTt7)
   4-Aminobutanoate [cytosol] + L-Glutamate [extracellular space] <=> L-Glutamate [cytosol] + 4-Aminobutanoate [extracellular space]

Fatty acid elongation
1. B-ketoacyl synthetase (palmitate, n-C16:0) (KAS8), EC 2.3.1.85
   Acetyl-CoA + 20 H+ + 7 Malonyl-CoA + 14 NADPH => 7 CO2 + 8 CoA + 6 H2O + Hexadecanoate (n-C16:0) + 14 NADP+  (cytosol)
   Genes: WP_036152023.1 and WP_036157474.1

Laminarine Metabolism
1. Laminaribiase (LMN2)
   H2O + Laminaribiose => 2 D-Glucose  (cytosol)
   Genes: WP_036152683.1
2. Laminarinase (extracellular) (LMNe)
   14 H2O + Laminarin (n=30 repeat units, beta -1,3 glc) => 15 Laminaribiose  (extracellular space)
   Genes: WP_051941695.1

1 2 Propanediol Catabolism
1. Methylmalonate-semialdehyde dehydrogenase (propanol) (MMSAD2), EC 1.2.1.87
   CoA + NAD+ + Propanal <=> H+ + NADH + Propanoyl-CoA  (cytosol)

Other
1. Ammomnium proton dissociation (NH3c)
   H+ + Ammonia <=> Ammonium  (cytosol)
   Genes: none (spontaneous)

Biomass and maintenance functions
1. Nucleoside-triphosphatase (ATP) (NTP1), EC 3.6.4.9
   ATP + H2O => ADP + H+ + Phosphate  (cytosol)
   Genes: WP_036153614.1 or WP_036156011.1 or WP_036156254.1
2. ATP maintenance requirement (ATPM), EC 3.6.1.15, 3.6.1.3, 3.6.1.5
   ATP + H2O => ADP + H+ + Phosphate  (cytosol)
   Genes: none (spontaneous)

Nitrite metabolism
1. NTRARz
   Nitrate + Reduced thioredoxin => H2O + Nitrite + Oxidized thioredoxin  (cytosol)
   Genes: WP_036153844.1

Glutathione metabolism
1. 5-Oxoproline amidohydrolase (ATP-hydrolysing) (ir) (OPAH), EC 3.5.2.9
   ATP + 2 H2O + 5-Oxoproline => ADP + L-Glutamate + H+ + Phosphate  (cytosol)

Gluconeogenesis
1. Pyruvate dehydrogenase (lipoamide) (PDHa), EC 1.2.4.1
   H+ + Pyruvate + Lipoamide => CO2 + S-Acetyldihydrolipoamide  (cytosol)
   Genes: WP_036155757.1
2. Pyruvate dehydrogenase (dihydrolipoamide) reversible (PDHbr), EC 2.3.1.12
   CoA + S-Acetyldihydrolipoamide <=> Acetyl-CoA + Dihydrolipoamide  (cytosol)

Homogentisate Pathway
1. L-Phenylalanine,tetrahydrobiopterin:oxygen oxidoreductase (4-hydroxylating) Phenylalanine, tyrosine and tryptophan biosynthesis EC:1.14.16.1 (PHETHPTOX)
   O2 + L-Phenylalanine + Tetrahydrobiopterin => H2O + L-Tyrosine + 6,7-Dihydrobiopterin  (cytosol)
   Genes: WP_036158659.1

Propanoate metabolism
1. Propionyl-CoA carboxylase (PPCOAC), EC 6.4.1.3
   ATP + Bicarbonate + Propanoyl-CoA => ADP + H+ + (S)-Methylmalonyl-CoA + Phosphate  (cytosol)
   Genes: WP_036151353.1 or (WP_036151348.1 and WP_036151353.1)

Respiration
1. Polyphosphate kinase (PPK2r)
   ATP + Diphosphate => ADP + Inorganic triphosphate  (cytosol)
   Genes: WP_036152810.1 or WP_036155720.1
2. Polyphosphate kinase (PPKr)
   ATP + Phosphate => ADP + Diphosphate  (cytosol)
   Genes: WP_036152810.1 or WP_036155720.1

Starch metabolism
1. Pullulane hydrolysis by alpha-1,6 pullulanase and ? (PULLe)
   399 H2O + Pullulan (n=1200 repeat units, alpha-1,4 and alph-1,6 bounds) => 400 Maltotriose  (extracellular space)
   Genes: WP_084684711.1

Vitamin B6 metabolism
1. Pyridoxine oxidase (PYDXNO), EC 1.4.3.5
   O2 + Pyridoxine => Hydrogen peroxide + Pyridoxal  (cytosol)
   Genes: WP_036155666.1 or WP_036158508.1

Pyridoxine Metabolism
1. Pyridoxal oxidase (PYDXO), EC 1.4.3.5
   2 Hydrogen peroxide + Pyridoxamine => 2 H2O + Ammonium + 0.5 O2 + Pyridoxal  (cytosol)
   Genes: WP_036158508.1

Fructose and mannose metabolism
1. D sorbitol dehydrogenase  D fructose producing (SBTD_D2), EC 1.1.1.15
   NAD+ + D-Sorbitol => D-Fructose + H+ + NADH  (cytosol)
   Genes: WP_036154521.1

Secondary transporters
1. D sorbitol transport in via proton symport (SBTt2)
   H+ [extracellular space] + D-Sorbitol [extracellular space] => H+ [cytosol] + D-Sorbitol [cytosol]

SUCC transport
1. Succinate transport via ABC system (SUCCabc)
   ATP [cytosol] + H2O [cytosol] + Succinate [extracellular space] => ADP [cytosol] + H+ [cytosol] + Phosphate [cytosol] + Succinate [cytosol]
   Genes: WP_036152607.1

Cofactor and Prosthetic Group Metabolism
1. Hydrogen peroxide reductase (thioredoxin) (THIORDXi), EC 1.11.1.16
   Hydrogen peroxide + Reduced thioredoxin => 2 H2O + Oxidized thioredoxin  (cytosol)
   Genes: (WP_024481982.1 and WP_036153737.1) or (WP_036151869.1 and WP_036153737.1)

Thiamine metabolism
1. Thiaminase (TMN), EC 3.5.99.2
   H2O + Thiamin => 4-Amino-5-hydroxymethyl-2-methylpyrimidine + 4-Methyl-5-(2-hydroxyethyl)-thiazole + H+  (cytosol)
   Genes: WP_036154334.1

Xylan Metabolism
1. Exo-xylosidase (XYLOS2)
   2 H2O + Xylotriose <=> 3 D-Xylose  (cytosol)
   Genes: WP_036152683.1
2. Exo-xylosidase (XYLOS3)
   H2O + Xylobiose <=> 2 D-Xylose  (cytosol)
   Genes: WP_036152683.1